CDP-diacylglycerol biosynthesis in Acidovorax soli

Class: Phospholipid metabolism. Proteins placed by automatic annotation (unreviewed entries).

Sub-pathway: CDP-diacylglycerol from sn-glycerol 3-phosphate
Step 3 of 3: phosphatidate cytidylyltransferase (EC 2.7.7.41). Genes: SAMN05421875_1018 (A0A1H3VCQ5), HNP48_005059 (A0A7X0UBU6)
  a 1,2-diacyl-sn-glycero-3-phosphate + CTP + H(+) = a CDP-1,2-diacyl-sn-glycerol + diphosphate [RHEA:16229]
